Organism: Ictidomys tridecemlineatus
Source: Rat Genome Database Pathway Ontology annotations
Evidence codes: ISO sequence orthology

Genes annotated directly (3):
- Cacna1c (calcium voltage-gated channel subunit alpha1 C): ISO from SMPDB
- Cacna2d2 (calcium voltage-gated channel auxiliary subunit alpha2delta 2): ISO from SMPDB
- Cacnb1 (calcium voltage-gated channel auxiliary subunit beta 1): ISO from SMPDB

Pathway: felodipine pharmacokinetics pathway
The pathway of processing - absorption, distribution, metabolism or elimination - of felodipine. The drug is a calcium channel blocker used in the treatment of high blood pressure.  Genetic variations can result in changes in the availability of the drug.
Identifier: PW:0002469
Parent terms: is a felodipine drug pathway
